# Nitrogen metabolism - Shewanella khirikhana
KEGG pathway skh00910
Organism: Shewanella khirikhana (Prokaryotes > Bacteria > other Gammaproteobacteria > Shewanella)
The steps and any description are KEGG's general ones. This genome's genes are matched to them by orthology.
Class: Metabolism > Energy metabolism

Denitrification, nitrate => nitrogen (module M00529, partly present)
1) Nitrate <=> Nitrite. Nitrite + Acceptor + H2O <=> Nitrate + Reduced acceptor (R00798, EC 1.7.99.-). Catalysed by nitrate reductase (cytochrome): napA_1 (STH12_01286), napA_2 (STH12_02891); nitrate reductase (cytochrome), electron transfer subunit: napB_1 (STH12_01287), napB_2 (STH12_02894).
  Alternative to step 1: Nitrate => Nitrite. 2 Ferrocytochrome + Nitrate <=> 2 Ferricytochrome + Nitrite + H2O (R03071, EC 1.9.6.1). Catalysed by nitrate reductase (cytochrome): napA_1, napA_2.
2) Nitrite => Nitric oxide. Nitric oxide + H2O + Ferricytochrome c <=> Nitrite + Ferrocytochrome c + H+ (R00783, EC 1.7.2.1). Catalysed by nitrite reductase (NO-forming): nirK (STH12_02573). Alternatively: Nitric oxide + H2O + Oxidized azurin <=> Nitrite + Reduced azurin + H+ (R00785, EC 1.7.2.1). Catalysed by nitrite reductase (NO-forming): nirK.
3) Nitric oxide => Nitrous oxide. 2 Nitric oxide + 2 Ferrocytochrome c + 2 H+ <=> Nitrous oxide + 2 Ferricytochrome c + H2O (R00294, EC 1.7.2.5). Catalysed by nitric oxide reductase subunit B: norB (STH12_00253).
4) Nitrous oxide => Nitrogen. Reaction R02804. No gene is listed for this step.

Further reactions
  Hydroxylamine => Nitrite. Hydroxylamine + H2O + 4 Ferricytochrome c <=> Nitrite + 4 Ferrocytochrome c + 5 H+ (R10164, EC 1.7.2.6). Catalysed by hydroxylamine dehydrogenase: hao1 (STH12_01223).
  Nitrite => Ammonia. Ammonia + 2 H2O + 6 Ferricytochrome c <=> Nitrite + 6 Ferrocytochrome c + 6 H+ (R05712, EC 1.7.2.2). Catalysed by nitrite reductase (cytochrome c-552): nrfA (STH12_00180).
  Ammonia => L-Glutamine. ATP + L-Glutamate + Ammonia <=> ADP + Orthophosphate + L-Glutamine (R00253, EC 6.3.1.2). Catalysed by glutamine synthetase: puuA_1 (STH12_00733), puuA_2 (STH12_02535), glnA (STH12_03352).
  L-Glutamate <=> Ammonia. L-Glutamate + NAD+ + H2O <=> 2-Oxoglutarate + Ammonia + NADH + H+ (R00243, EC 1.4.1.2). Catalysed by glutamate dehydrogenase: gdhB (STH12_01249).
  L-Glutamate <=> Ammonia. L-Glutamate + NADP+ + H2O <=> 2-Oxoglutarate + Ammonia + NADPH + H+ (R00248, EC 1.4.1.13). Catalysed by glutamate synthase (NADPH) large chain: gltB_1 (STH12_00386); glutamate synthase (NADPH) small chain: gltD (STH12_00385).
  L-Glutamine => L-Glutamate. 2 L-Glutamate + NADP+ <=> L-Glutamine + 2-Oxoglutarate + NADPH + H+ (R00114, EC 1.4.1.13). Catalysed by glutamate synthase (NADPH) large chain: gltB_1; glutamate synthase (NADPH) small chain: gltD.
  CO2 => HCO3-. HCO3- + H+ <=> CO2 + H2O (R10092, EC 4.2.1.1). Catalysed by carbonic anhydrase: can (STH12_01317); carbonic anhydrase: cah (STH12_01698).
  2-Nitropropane => Nitrite. Ethylnitronate + Oxygen + Reduced FMN <=> Acetaldehyde + Nitrite + FMN + H2O (R00025, EC 1.13.12.16). Catalysed by nitronate monooxygenase: STH12_01307.
